A KEGG organism pathway
Organism: Gloeothece verrucosa (Prokaryotes > Bacteria > Cyanobacteriota > Gloeothece)
Genes are placed on KEGG's reference pathway by orthology. The organism may not use every step.

Reaction sequence 1
1) D-Glucose 1-phosphate => dTDP-glucose. dTTP + D-Glucose 1-phosphate <=> Diphosphate + dTDP-glucose (R02328, EC 2.7.7.24). Catalysed by glucose-1-phosphate thymidylyltransferase: Cyan7822_4161.
2) dTDP-glucose => dTDP-4-oxo-6-deoxy-D-glucose. dTDP-glucose <=> dTDP-4-oxo-6-deoxy-D-glucose + H2O (R06513, EC 4.2.1.46). Catalysed by dTDP-glucose 4,6-dehydratase: Cyan7822_4162.
3) dTDP-4-oxo-6-deoxy-D-glucose <=> dTDP-4-dehydro-beta-L-rhamnose (R06514, EC 5.1.3.13). Catalysed by dTDP-4-dehydrorhamnose 3,5-epimerase: Cyan7822_4159.
4) dTDP-4-dehydro-beta-L-rhamnose => dTDP-L-rhamnose. dTDP-L-rhamnose + NADP+ <=> dTDP-4-dehydro-beta-L-rhamnose + NADPH + H+ (R02777, EC 1.1.1.133). Catalysed by dTDP-4-dehydrorhamnose reductase: Cyan7822_5881, Cyan7822_3752, Cyan7822_4160.

Further reactions
  D-Glucose 1-phosphate <=> D-Glucose 6-phosphate (R08639, EC 5.4.2.2). Catalysed by phosphoglucomutase: Cyan7822_2491.
  1D-myo-Inositol 3-phosphate => myo-Inositol. 1D-myo-Inositol 3-phosphate + H2O <=> myo-Inositol + Orthophosphate (R01187, EC 3.1.3.25). Catalysed by myo-inositol-1(or 4)-monophosphatase: Cyan7822_1058, Cyan7822_2764.
  D-Glucose => D-Glucose 6-phosphate. ATP + D-Glucose <=> ADP + D-Glucose 6-phosphate (R00299, EC 2.7.1.2). Catalysed by glucokinase: Cyan7822_1498; glucokinase: Cyan7822_5605.

This pathway is Streptomycin biosynthesis - Gloeothece verrucosa.
KEGG pathway cyj00521
Class: Metabolism > Biosynthesis of other secondary metabolites

Modules complete in this genome
  dTDP-L-Rha biosynthesis, Glc-1P => dTDP-L-Rha (M00793)
